Glutamate metabolism in Propionibacterium jensenii DSM 20535
Subsystem of AGORA2 Propionibacterium jensenii DSM 20535, a genome-scale metabolic model of Propionibacterium jensenii DSM 20535, version 2.01. It holds 9 reactions and 15 genes.
Reactions are grouped by the subsystem they have in other AGORA2 strains.

- D-Glutamate <=> L-glutamate in the cytoplasm. glutamate racemase (EC 5.1.1.3), encoded by g.207245.CDS.1941 or g.207245.CDS.1342.
- 4-Aminobutanoate + 2-Oxoglutarate <=> L-glutamate + Succinic semialdehyde in the cytoplasm. 4-aminobutyrate transaminase (EC 2.6.1.19), encoded by g.207245.CDS.1913.
- ATP + L-glutamate + Ammonium => ADP + L-glutamine + H+ + phosphate in the cytoplasm. Glutamine Synthetase (EC 6.3.1.2), encoded by g.207245.CDS.1267 or g.207245.CDS.1742.
- L-glutamine + H2O => L-glutamate + Ammonium in the cytoplasm. glutaminase (EC 1.4.1.13, 1.4.7.1, 3.5.1.2, 3.5.1.38, 4.3.3.6, 6.3.4.2, 6.3.5.2, 6.3.5.4, 6.3.5.5), encoded by g.207245.CDS.1595 or g.207245.CDS.2052 or g.207245.CDS.1054.
- L-glutamate + H+ => 4-Aminobutanoate + CO2 in the cytoplasm. Glutamate Decarboxylase (EC 4.1.1.15), encoded by g.207245.CDS.2225 or g.207245.CDS.2409 or g.207245.CDS.1361.
- L-glutamate + H2O + NAD+ => 2-Oxoglutarate + H+ + NADH + Ammonium in the cytoplasm. glutamate dehydrogenase (NAD) (EC 1.4.1.4), encoded by g.207245.CDS.1860.
- 2 L-glutamate + NADP+ <=> 2-Oxoglutarate + L-glutamine + H+ + NADPH in the cytoplasm. L-Glutamate:NADP+ oxidoreductase (transaminating) (EC 1.4.1.13), encoded by g.207245.CDS.1085 and g.207245.CDS.1232.
- 1-Pyrroline-5-carboxylate + 2 H2O + NAD+ => L-glutamate + H+ + NADH in the cytoplasm. 1-pyrroline-5-carboxylate dehydrogenase (EC 1.5.1.12), encoded by g.207245.CDS.1401.
- L-Glutamate 5-semialdehyde + H2O + NAD+ => L-glutamate + 2 H+ + NADH in the cytoplasm. 1-pyrroline-5-carboxylate dehydrogenase (EC 1.5.1.12), encoded by g.207245.CDS.1401.